A KEGG organism pathway
Organism: Caminicella sporogenes (Prokaryotes > Bacteria > Clostridia > Caminicella)
Genes are placed on KEGG's reference pathway by orthology. The organism may not use every step.

Reaction sequence 1 (genes listed for only part of it):
Step 1: 5-Phospho-alpha-D-ribose 1-diphosphate + L-Glutamine => 5-Phosphoribosylamine. 5-Phosphoribosylamine + Diphosphate + L-Glutamate <=> L-Glutamine + 5-Phospho-alpha-D-ribose 1-diphosphate + H2O (R01072, EC 2.4.2.14). Catalysed by amidophosphoribosyltransferase: purF (QNI18_06660).
Step 2: 5-Phosphoribosylamine => 5'-Phosphoribosylglycinamide. ATP + 5-Phosphoribosylamine + Glycine <=> ADP + Orthophosphate + 5'-Phosphoribosylglycinamide (R04144, EC 6.3.4.13). Catalysed by phosphoribosylamine---glycine ligase: purD (QNI18_06680).
Step 3: 5'-Phosphoribosylglycinamide => 5'-Phosphoribosyl-N-formylglycinamide. 10-Formyltetrahydrofolate + 5'-Phosphoribosylglycinamide <=> Tetrahydrofolate + 5'-Phosphoribosyl-N-formylglycinamide (R04325, EC 2.1.2.2). Catalysed by phosphoribosylglycinamide formyltransferase 1: purN (QNI18_06670).
Step 4: 5'-Phosphoribosyl-N-formylglycinamide => 2-(Formamido)-N1-(5'-phosphoribosyl)acetamidine. ATP + 5'-Phosphoribosyl-N-formylglycinamide + L-Glutamine + H2O <=> ADP + Orthophosphate + 2-(Formamido)-N1-(5'-phosphoribosyl)acetamidine + L-Glutamate (R04463, EC 6.3.5.3). Catalysed by phosphoribosylformylglycinamidine synthase: QNI18_06645.
Step 5: 2-(Formamido)-N1-(5'-phosphoribosyl)acetamidine => Aminoimidazole ribotide. ATP + 2-(Formamido)-N1-(5'-phosphoribosyl)acetamidine <=> ADP + Orthophosphate + Aminoimidazole ribotide (R04208, EC 6.3.3.1). Catalysed by phosphoribosylformylglycinamidine cyclo-ligase: purM (QNI18_06665).
Step 6: Aminoimidazole ribotide => 5-Carboxyamino-1-(5-phospho-D-ribosyl)imidazole. Reaction R07404. No gene is listed for this step.
Step 7: 5-Carboxyamino-1-(5-phospho-D-ribosyl)imidazole <=> 1-(5-Phospho-D-ribosyl)-5-amino-4-imidazolecarboxylate (R07405, EC 5.4.99.18). Catalysed by 5-(carboxyamino)imidazole ribonucleotide mutase: purE (QNI18_06650).
Step 8: 1-(5-Phospho-D-ribosyl)-5-amino-4-imidazolecarboxylate <=> 1-(5'-Phosphoribosyl)-5-amino-4-(N-succinocarboxamide)-imidazole. ATP + 1-(5-Phospho-D-ribosyl)-5-amino-4-imidazolecarboxylate + L-Aspartate <=> ADP + Orthophosphate + 1-(5'-Phosphoribosyl)-5-amino-4-(N-succinocarboxamide)-imidazole (R04591, EC 6.3.2.6). Catalysed by phosphoribosylaminoimidazole-succinocarboxamide synthase: QNI18_06655.
Step 9: 1-(5'-Phosphoribosyl)-5-amino-4-(N-succinocarboxamide)-imidazole <=> 1-(5'-Phosphoribosyl)-5-amino-4-imidazolecarboxamide. 1-(5'-Phosphoribosyl)-5-amino-4-(N-succinocarboxamide)-imidazole <=> Fumarate + 1-(5'-Phosphoribosyl)-5-amino-4-imidazolecarboxamide (R04559, EC 4.3.2.2). Catalysed by adenylosuccinate lyase: purB (QNI18_10610).
Step 10: 1-(5'-Phosphoribosyl)-5-amino-4-imidazolecarboxamide => 1-(5'-Phosphoribosyl)-5-formamido-4-imidazolecarboxamide. 10-Formyltetrahydrofolate + 1-(5'-Phosphoribosyl)-5-amino-4-imidazolecarboxamide <=> Tetrahydrofolate + 1-(5'-Phosphoribosyl)-5-formamido-4-imidazolecarboxamide (R04560, EC 2.1.2.3). Catalysed by phosphoribosylaminoimidazolecarboxamide formyltransferase / IMP cyclohydrolase: purH (QNI18_06675).
Step 11: 1-(5'-Phosphoribosyl)-5-formamido-4-imidazolecarboxamide <=> IMP. IMP + H2O <=> 1-(5'-Phosphoribosyl)-5-formamido-4-imidazolecarboxamide (R01127, EC 3.5.4.10). Catalysed by phosphoribosylaminoimidazolecarboxamide formyltransferase / IMP cyclohydrolase: purH.

Reaction sequence 2 (genes listed for only part of it):
Step 1: IMP => Xanthosine 5'-phosphate. IMP + NAD+ + H2O <=> Xanthosine 5'-phosphate + NADH + H+ (R01130, EC 1.1.1.205). Catalysed by IMP dehydrogenase: guaB (QNI18_06620).
Step 2: Xanthosine 5'-phosphate => GMP. ATP + Xanthosine 5'-phosphate + Ammonia <=> AMP + Diphosphate + GMP (R01230, EC 6.3.5.2). Catalysed by GMP synthase (glutamine-hydrolysing): guaA (QNI18_06625). Alternatively: ATP + Xanthosine 5'-phosphate + L-Glutamine + H2O <=> AMP + Diphosphate + GMP + L-Glutamate (R01231, EC 6.3.5.2). Catalysed by GMP synthase (glutamine-hydrolysing): guaA.
Step 3: GMP <=> GDP. ATP + GMP <=> ADP + GDP (R00332, EC 2.7.4.8). Catalysed by guanylate kinase: gmk (QNI18_09960).
Step 4: GDP <=> GTP. Reaction R00330. No gene is listed for this step.

Reaction sequence 3 (genes listed for only part of it):
Step 1: IMP => N6-(1,2-Dicarboxyethyl)-AMP. GTP + IMP + L-Aspartate <=> GDP + Orthophosphate + N6-(1,2-Dicarboxyethyl)-AMP (R01135, EC 6.3.4.4). Catalysed by adenylosuccinate synthase: QNI18_04240.
Step 2: N6-(1,2-Dicarboxyethyl)-AMP => AMP. N6-(1,2-Dicarboxyethyl)-AMP <=> Fumarate + AMP (R01083, EC 4.3.2.2). Catalysed by adenylosuccinate lyase: purB.
Step 3: AMP <=> ADP. ATP + AMP <=> 2 ADP (R00127, EC 2.7.4.3). Catalysed by adenylate kinase: QNI18_02850.
Step 4: ADP <=> ATP. Reaction R00331. No gene is listed for this step.

Reaction sequence 4 (genes listed for only part of it):
Step 1: GMP => Guanosine. GMP + H2O <=> Guanosine + Orthophosphate (R01227, EC 3.1.3.5). Catalysed by 5'/3'-nucleotidase: surE (QNI18_10730); 5'-nucleotidase / UDP-sugar diphosphatase: QNI18_00630.
Step 2: Guanosine <=> Guanine. Guanosine + Orthophosphate <=> Guanine + alpha-D-Ribose 1-phosphate (R02147, EC 2.4.2.1). Catalysed by purine-nucleoside phosphorylase: QNI18_02660, QNI18_09865.
Step 3: Guanine => Xanthine. Reaction R01676. No gene is listed for this step.
Step 4: Xanthine => Urate. Reaction R02103 or R02107. No gene is listed for this step.

Further reactions:
  IMP => Inosine. IMP + H2O <=> Inosine + Orthophosphate (R01126, EC 3.1.3.5). Catalysed by 5'/3'-nucleotidase: surE; 5'-nucleotidase / UDP-sugar diphosphatase: QNI18_00630.
  AMP => Adenosine. AMP + H2O <=> Adenosine + Orthophosphate (R00183, EC 3.1.3.5). Catalysed by 5'/3'-nucleotidase: surE; 5'-nucleotidase / UDP-sugar diphosphatase: QNI18_00630.
  Inosine <=> Hypoxanthine. Inosine + Orthophosphate <=> Hypoxanthine + alpha-D-Ribose 1-phosphate (R01863, EC 2.4.2.1). Catalysed by purine-nucleoside phosphorylase: QNI18_02660, QNI18_09865.
  D-Ribose 5-phosphate => 5-Phospho-alpha-D-ribose 1-diphosphate. ATP + D-Ribose 5-phosphate <=> AMP + 5-Phospho-alpha-D-ribose 1-diphosphate (R01049, EC 2.7.6.1). Catalysed by ribose-phosphate pyrophosphokinase: QNI18_03445.
  1-(5'-Phosphoribosyl)-5-amino-4-imidazolecarboxamide <=> 5-Amino-4-imidazolecarboxyamide. 1-(5'-Phosphoribosyl)-5-amino-4-imidazolecarboxamide + Diphosphate <=> 5-Amino-4-imidazolecarboxyamide + 5-Phospho-alpha-D-ribose 1-diphosphate (R04378, EC 2.4.2.7). Catalysed by adenine phosphoribosyltransferase: QNI18_08870.
  Hypoxanthine => IMP. IMP + Diphosphate <=> Hypoxanthine + 5-Phospho-alpha-D-ribose 1-diphosphate (R01132, EC 2.4.2.8). Catalysed by hypoxanthine phosphoribosyltransferase: hpt (QNI18_08010), hpt (QNI18_11005).
  Adenine <=> Deoxyadenosine. Deoxyadenosine + Orthophosphate <=> Adenine + 2-Deoxy-D-ribose 1-phosphate (R02557, EC 2.4.2.1). Catalysed by purine-nucleoside phosphorylase: QNI18_02660, QNI18_09865.
  dAMP <=> dADP. ATP + dAMP <=> ADP + dADP (R01547, EC 2.7.4.3). Catalysed by adenylate kinase: QNI18_02850.
  dAMP <=> Deoxyadenosine. dAMP + H2O <=> Deoxyadenosine + Orthophosphate (R02088, EC 3.1.3.5). Catalysed by 5'/3'-nucleotidase: surE; 5'-nucleotidase / UDP-sugar diphosphatase: QNI18_00630.
  Deoxyinosine <=> Hypoxanthine. Deoxyinosine + Orthophosphate <=> Hypoxanthine + 2-Deoxy-D-ribose 1-phosphate (R02748, EC 2.4.2.1). Catalysed by purine-nucleoside phosphorylase: QNI18_02660, QNI18_09865.
  AMP <=> Adenine. AMP + Diphosphate <=> Adenine + 5-Phospho-alpha-D-ribose 1-diphosphate (R00190, EC 2.4.2.7). Catalysed by adenine phosphoribosyltransferase: QNI18_08870.
  Adenosine <=> Adenine. Adenosine + Orthophosphate <=> Adenine + alpha-D-Ribose 1-phosphate (R01561, EC 2.4.2.1). Catalysed by purine-nucleoside phosphorylase: QNI18_02660, QNI18_09865.
  Xanthine => Xanthosine 5'-phosphate. Xanthosine 5'-phosphate + Diphosphate <=> Xanthine + 5-Phospho-alpha-D-ribose 1-diphosphate (R02142, EC 2.4.2.8). Catalysed by hypoxanthine phosphoribosyltransferase: hpt.
  Xanthosine 5'-phosphate => Xanthosine. Xanthosine 5'-phosphate + H2O <=> Xanthosine + Orthophosphate (R02719, EC 3.1.3.5). Catalysed by 5'/3'-nucleotidase: surE; 5'-nucleotidase / UDP-sugar diphosphatase: QNI18_00630.
  Xanthosine <=> Xanthine. Xanthosine + Orthophosphate <=> Xanthine + alpha-D-Ribose 1-phosphate (R02297, EC 2.4.2.1). Catalysed by purine-nucleoside phosphorylase: QNI18_02660, QNI18_09865.
  Carbamoyl phosphate => HCO3- + Ammonia. ATP + Ammonia + HCO3- <=> ADP + Carbamoyl phosphate + H2O (R00150, EC 2.7.2.2). Catalysed by carbamate kinase: arcC (QNI18_05375).
  P1,P4-Bis(5'-adenosyl)tetraphosphate => ADP. P1,P4-Bis(5'-adenosyl)tetraphosphate + H2O <=> 2 ADP (R00125, EC 3.6.1.41). Catalysed by bis(5'-nucleosyl)-tetraphosphatase (symmetrical): yqeK (QNI18_09200).
  ADP => dADP. dADP + Thioredoxin disulfide + H2O <=> Thioredoxin + ADP (R02017, EC 1.17.4.1). Catalysed by ribonucleoside-diphosphate reductase alpha chain: QNI18_03220.
  ATP => dATP. ATP + Formate <=> dATP + CO2 + H2O (R11634, EC 1.1.98.6). Catalysed by ribonucleoside-triphosphate reductase (formate): QNI18_01440.
  Guanine => GMP. GMP + Diphosphate <=> Guanine + 5-Phospho-alpha-D-ribose 1-diphosphate (R01229, EC 2.4.2.8). Catalysed by hypoxanthine phosphoribosyltransferase: hpt.
  GDP => dGDP. dGDP + Thioredoxin disulfide + H2O <=> GDP + Thioredoxin (R02019, EC 1.17.4.1). Catalysed by ribonucleoside-diphosphate reductase alpha chain: QNI18_03220.
  dGTP => dGMP. dGTP + H2O <=> dGMP + Diphosphate (R01855, EC 3.6.1.-). Catalysed by XTP/dITP diphosphohydrolase: QNI18_07100.
  dGMP <=> Deoxyguanosine. dGMP + H2O <=> Deoxyguanosine + Orthophosphate (R01968, EC 3.1.3.5). Catalysed by 5'/3'-nucleotidase: surE; 5'-nucleotidase / UDP-sugar diphosphatase: QNI18_00630.
  dGMP <=> dGDP. ATP + dGMP <=> ADP + dGDP (R02090, EC 2.7.4.8). Catalysed by guanylate kinase: gmk.
  N6-Succino-2-amino-2'-deoxyadenylate => dZMP. N6-Succino-2-amino-2'-deoxyadenylate <=> dZMP + Fumarate (R12851, EC 4.3.2.2). Catalysed by adenylosuccinate lyase: purB.
  dZMP => dZDP. dZMP + ATP <=> dZDP + ADP (R12852, EC 2.7.4.8). Catalysed by guanylate kinase: gmk.
  Deoxyguanosine <=> Guanine. Deoxyguanosine + Orthophosphate <=> Guanine + 2-Deoxy-D-ribose 1-phosphate (R01969, EC 2.4.2.1). Catalysed by purine-nucleoside phosphorylase: QNI18_02660, QNI18_09865.
  dGTP => Deoxyguanosine. dGTP + H2O <=> Deoxyguanosine + Triphosphate (R01856, EC 3.1.5.1). Catalysed by dGTPase: QNI18_11055.
  GTP => Guanosine 3'-diphosphate 5'-triphosphate. ATP + GTP <=> AMP + Guanosine 3'-diphosphate 5'-triphosphate (R00429, EC 2.7.6.5). Catalysed by GTP diphosphokinase / guanosine-3',5'-bis(diphosphate) 3'-diphosphatase: QNI18_08875; GTP pyrophosphokinase: QNI18_00615.
  Guanosine 3'-diphosphate 5'-triphosphate <=> Guanosine 3',5'-bis(diphosphate). Guanosine 3'-diphosphate 5'-triphosphate + H2O <=> Guanosine 3',5'-bis(diphosphate) + Orthophosphate (R03409, EC 3.6.1.11, 3.6.1.40). Catalysed by exopolyphosphatase / guanosine-5'-triphosphate,3'-diphosphate pyrophosphatase: QNI18_03365.
  Guanosine 3',5'-bis(diphosphate) <=> GDP. Guanosine 3',5'-bis(diphosphate) + H2O <=> GDP + Diphosphate (R00336, EC 3.1.7.2). Catalysed by GTP diphosphokinase / guanosine-3',5'-bis(diphosphate) 3'-diphosphatase: QNI18_08875.
  GTP => dGTP. GTP + Formate <=> dGTP + CO2 + H2O (R11633, EC 1.1.98.6). Catalysed by ribonucleoside-triphosphate reductase (formate): QNI18_01440.
  ITP => IMP. ITP + H2O <=> IMP + Diphosphate (R00720, EC 3.6.1.66). Catalysed by XTP/dITP diphosphohydrolase: QNI18_07100.
  ADP-ribose => D-Ribose 5-phosphate. ADP-ribose + H2O <=> AMP + D-Ribose 5-phosphate (R01054, EC 3.6.1.13, 3.6.1.-). Catalysed by ADP-ribose diphosphatase: QNI18_09845.
  alpha-D-Ribose 1-phosphate <=> D-Ribose 5-phosphate (R01057, EC 5.4.2.2, 5.4.2.7). Catalysed by phosphoglucomutase: QNI18_05940; phosphopentomutase: QNI18_09860.
  XTP => Xanthosine 5'-phosphate. XTP + H2O <=> Xanthosine 5'-phosphate + Diphosphate (R02720, EC 3.6.1.66). Catalysed by XTP/dITP diphosphohydrolase: QNI18_07100.
  dITP => 2'-Deoxyinosine 5'-phosphate. dITP + H2O <=> 2'-Deoxyinosine 5'-phosphate + Diphosphate (R03531, EC 3.6.1.66). Catalysed by XTP/dITP diphosphohydrolase: QNI18_07100.
  3'-AMP => Adenosine. 3'-AMP + H2O <=> Adenosine + Orthophosphate (R01562, EC 3.1.3.6). Catalysed by 5'/3'-nucleotidase: surE.
  Guanosine 3'-phosphate => Guanosine. Guanosine 3'-phosphate + H2O <=> Guanosine + Orthophosphate (R02148, EC 3.1.3.6). Catalysed by 5'/3'-nucleotidase: surE.

The pathway described above: Purine metabolism - Caminicella sporogenes
KEGG pathway cspo00230
Class: Metabolism > Nucleotide metabolism

Modules complete in this genome:
  PRPP biosynthesis, ribose-5P => PRPP (M00005)
